Carbohydrate metabolism > sucrose metabolism > degradation > invertase activities > acid beta-fructofuranosidase (VIN)
Cardamine hirsuta, MapMan bin assignment (PLAZA 5.0)

Identifier: 3.1.4.1.2
Parent bin: Carbohydrate metabolism > sucrose metabolism > degradation > invertase activities

Genes assigned to this bin (2):
- CARHR049230
- CARHR012540
